Biosynthesis of various antibiotics - Allosaccharopolyspora coralli
KEGG pathway sace00998
Organism: Allosaccharopolyspora coralli (Prokaryotes > Bacteria > Actinomycetota > Allosaccharopolyspora)
Derived from the reference map by orthology, which does not show that the pathway is active here.
Class: Metabolism > Biosynthesis of other secondary metabolites

Reactions
- Anthraniloyl-CoA => 2-Methylquinolin-4-ol. Anthraniloyl-CoA + 2 Malonyl-CoA <=> 2-Methylquinolin-4-ol + 3 CO2 + 3 CoA (R12049, EC 2.3.1.-). Catalysed by acyl carrier protein: GIY23_07130.
- O-Phospho-L-serine => N-[(2S)-2-Amino-2-carboxyethyl]-L-glutamate. O-Phospho-L-serine + L-Glutamate <=> N-[(2S)-2-Amino-2-carboxyethyl]-L-glutamate + Orthophosphate (R11705, EC 2.5.1.140). Catalysed by N-(2-amino-2-carboxyethyl)-L-glutamate synthase: sbnA (GIY23_00875), sbnA (GIY23_12340), sbnA (GIY23_12450).
